AGORA2 Acinetobacter radioresistens WC A 157: Naphthalene degradation
Organism: Acinetobacter radioresistens WC A 157
3 reactions and 4 genes.

- Pyruvate + Salicylaldehyde <=> H2O + trans-O-Hydroxybenzylidenepyruvate in the cytosol. (3E)-4-(2-hydroxyphenyl)-2-oxobut-3-enoate hydro-lyase, encoded by ACINWCA157_RS00740.
- 2-Methylnaphthalene + Fumarate => Naphthyl-2-methyl-succinic acid in the cytosol. Spore photoproduct lyase (EC 4.1.99.-), encoded by ribB or WP_005017730.1.
- Naphthyl-2-methyl-succinic acid + Succinyl-CoA <=> Naphthyl-2-methyl-succinyl-CoA + Succinate in the cytosol. Acetyl-CoA:acetoacetyl-CoA transferase, alpha subunit (EC 2.8.3.8) (EC 2.8.3.-), encoded by unknown gene and ACINWCA157_RS10920.

Genes: ACINWCA157_RS00740, ribB, WP_005017730.1, ACINWCA157_RS10920